N-Glycan biosynthesis in Henningerozyma blattae
Subsystem of ecModel_batch (Yeast-Species-GEMs, ec_Tetrapisispora_blattae_GEM), a genome-scale metabolic model of Henningerozyma blattae. It holds 3 reactions and 3 genes.

1. beta-1,4 mannosyltransferase (r_0228), EC 2.4.1.142
   GDP-alpha-D-mannose + N,N'-diacetylchitobiosyldiphosphodolichol -> beta-D-mannosyldiacetylchitobiosyldiphosphodolichol + GDP  (cytoplasm)
   Genes: ALG1

2. dolichol kinase (r_0360), EC 2.7.1.108
   CTP + dolichol -> CDP + dolichyl phosphate + H+  (cytoplasm)
   Genes: SEC59

3. dolichyl-phosphate D-mannosyltransferase (No1) (r_0361No1)
   dolichyl phosphate [cytoplasm] + GDP-alpha-D-mannose [cytoplasm] + 3.9179e-06 prot_I2H9G1 [cytoplasm] -> dolichyl D-mannosyl phosphate [endoplasmic reticulum] + GDP [cytoplasm]
   Genes: DPM1